Glycerolipid metabolism in Planococcus rifietoensis M8
Subsystem of EMBL GEMs Planococcus rifietoensis M8, a genome-scale metabolic model of Planococcus rifietoensis M8. It holds 3 reactions and 4 genes.
The model file names no subsystems; reactions are grouped by the subsystem or pathway that their identifiers have in BiGG, VMH, KEGG or MetaCyc, so a group may be only a fragment of its pathway.

1. Alcohol dehydrogenase  glycerol  NADP (ALCD19y), EC 1.1.1.72
   D-Glyceraldehyde + H+ + NADPH -> Glycerol + NADP+  (cytosol)
   Genes: WP_058382646.1

2. Dihydroxyacetone kinase (DHAK), EC 2.7.1.29
   ATP + Dihydroxyacetone -> ADP + Dihydroxyacetone phosphate + H+  (cytosol)
   Genes: WP_058380828.1

3. D-Glyceraldehyde dehydrogenase (GLYALDDr), EC 1.2.1.3
   D-Glyceraldehyde + H2O + NAD+ -> (R)-Glycerate + 2 H+ + NADH  (cytosol)
   Genes: WP_058381231.1 or WP_058382721.1